Organism: Photobacterium aquae. Proteins placed by automatic annotation (unreviewed entries).

Member: 3-deoxy-8-phosphooctulonate synthase (EC 2.5.1.55). Genes: kdsA (ABT56_22300, A0A0J1GNU8)
  D-arabinose 5-phosphate + phosphoenolpyruvate + H2O = 3-deoxy-alpha-D-manno-2-octulosonate-8-phosphate + phosphate [RHEA:14053]
Member: Kdo2-lipid IVA acyltransferase (EC 2.3.1.241). Genes: lpxL (ABT56_06530, A0A0J1H640), lpxL (ABT56_06535, A0A0J1H645)
  an alpha-Kdo-(2->4)-alpha-Kdo-(2->6)-lipid IVA + a fatty acyl-[ACP] = an alpha-Kdo-(2->4)-alpha-Kdo-(2->6)-(acyl)-lipid IVA + holo-[ACP] [RHEA:69396]
Member: acyl-Kdo2-lipid IVA acyltransferase (EC 2.3.1.243). Genes: lpxM (ABT56_05115, A0A0J1H6U9)
  an alpha-Kdo-(2->4)-alpha-Kdo-(2->6)-(acyl)-lipid IVA + a fatty acyl-[ACP] = an alpha-Kdo-(2->4)-alpha-Kdo-(2->6)-lipid A + holo-[ACP] [RHEA:69400]

Pathway: lipopolysaccharide biosynthesis (bacterial outer membrane biogenesis) in Photobacterium aquae.
